Tetrahydrofolate biosynthesis in Streptomyces aurantiacus

Class: Cofactor biosynthesis. Proteins placed by automatic annotation (unreviewed entries).

Sub-pathway: 2-amino-4-hydroxy-6-hydroxymethyl-7,8-dihydropteridine diphosphate from 7,8-dihydroneopterin triphosphate
Step 3 of 4: dihydroneopterin aldolase (EC 4.1.2.25). Genes: folB (GCM10017557_46550, A0A7G1P7H8)
  7,8-dihydroneopterin = 6-hydroxymethyl-7,8-dihydropterin + glycolaldehyde [RHEA:10540]
Step 4 of 4: 2-amino-4-hydroxy-6-hydroxymethyldihydropteridine diphosphokinase (EC 2.7.6.3). Genes: GCM10017557_46540 (A0A7G1P9L2)
  6-hydroxymethyl-7,8-dihydropterin + ATP = (7,8-dihydropterin-6-yl)methyl diphosphate + AMP + H(+) [RHEA:11412]

Sub-pathway: 7,8-dihydrofolate from 2-amino-4-hydroxy-6-hydroxymethyl-7,8-dihydropteridine diphosphate and 4-aminobenzoate
Step 1 of 2: dihydropteroate synthase (EC 2.5.1.15). Genes: GCM10017557_46570 (A0A7G1P324)
  (7,8-dihydropterin-6-yl)methyl diphosphate + 4-aminobenzoate = 7,8-dihydropteroate + diphosphate [RHEA:19949]

Not placed at a step:
Other members. Genes: GCM10017557_27650 (A0A7G1P293)
